# Tryptophan metabolism - Apteryx rowi (Okarito brown kiwi)
KEGG pathway arow00380
Organism: Apteryx rowi (Okarito brown kiwi) (Eukaryotes > Animals > Birds > Palaeognathae)
Projected from a reference pathway through KEGG orthologs, so not all of it need apply to this organism.
Class: Metabolism > Amino acid metabolism

Tryptophan metabolism, tryptophan => kynurenine => 2-aminomuconate (module M00038, complete in this genome):
(1) L-Tryptophan => L-Formylkynurenine. L-Tryptophan + Oxygen <=> L-Formylkynurenine (R00678, EC 1.13.11.11, 1.13.11.52). Catalysed by tryptophan 2,3-dioxygenase: TDO2 (112976727); indoleamine 2,3-dioxygenase: IDO2 (112974197).
(2) L-Formylkynurenine => L-Kynurenine. L-Formylkynurenine + H2O <=> Formate + L-Kynurenine (R01959, EC 3.5.1.9). Catalysed by arylformamidase: AFMID (112974804).
(3) L-Kynurenine => 3-Hydroxy-L-kynurenine. L-Kynurenine + Oxygen + NADPH + H+ <=> 3-Hydroxy-L-kynurenine + NADP+ + H2O (R01960, EC 1.14.13.9). Catalysed by kynurenine 3-monooxygenase: KMO (112975122).
(4) 3-Hydroxy-L-kynurenine => 3-Hydroxyanthranilate. 3-Hydroxy-L-kynurenine + H2O <=> 3-Hydroxyanthranilate + L-Alanine (R02668, EC 3.7.1.3). Catalysed by kynureninase: KYNU (112977110).
(5) 3-Hydroxyanthranilate => 2-Amino-3-carboxymuconate semialdehyde. 3-Hydroxyanthranilate + Oxygen <=> 2-Amino-3-carboxymuconate semialdehyde (R02665, EC 1.13.11.6). Catalysed by 3-hydroxyanthranilate 3,4-dioxygenase: HAAO (112969223).
(6) 2-Amino-3-carboxymuconate semialdehyde => 2-Aminomuconate semialdehyde. 2-Amino-3-carboxymuconate semialdehyde <=> 2-Aminomuconate semialdehyde + CO2 (R04323, EC 4.1.1.45). Catalysed by aminocarboxymuconate-semialdehyde decarboxylase: ACMSD (112977068).
(7) 2-Aminomuconate semialdehyde => 2-Aminomuconate. 2-Aminomuconate semialdehyde + NAD+ + H2O <=> 2-Aminomuconate + H+ + NADH (R03889, EC 1.2.1.32). Catalysed by aminomuconate-semialdehyde dehydrogenase: ALDH8A1 (112970152).

Melatonin biosynthesis, animals, tryptophan => serotonin => melatonin (module M00037, complete in this genome):
(1) L-Tryptophan => 5-Hydroxy-L-tryptophan. Tetrahydrobiopterin + L-Tryptophan + Oxygen <=> 5-Hydroxy-L-tryptophan + Dihydrobiopterin + H2O (R01814, EC 1.14.16.4). Catalysed by tryptophan 5-monooxygenase: TPH2 (112964095), TPH1 (112972385).
(2) 5-Hydroxy-L-tryptophan => Serotonin. 5-Hydroxy-L-tryptophan <=> Serotonin + CO2 (R02701, EC 4.1.1.28). Catalysed by aromatic-L-amino-acid/L-tryptophan decarboxylase: DDC (112969135).
(3) Serotonin => N-Acetylserotonin. Acetyl-CoA + Serotonin <=> CoA + N-Acetylserotonin (R02911, EC 2.3.1.87). Catalysed by arylalkylamine N-acetyltransferase: AANAT (112977768).
(4) N-Acetylserotonin => Melatonin. S-Adenosyl-L-methionine + N-Acetylserotonin <=> S-Adenosyl-L-homocysteine + Melatonin (R03130, EC 2.1.1.4). Catalysed by acetylserotonin O-methyltransferase: ASMT (112968865).

Further reactions:
* L-Tryptophan => Tryptamine. L-Tryptophan <=> Tryptamine + CO2 (R00685, EC 4.1.1.105, 4.1.1.28). Catalysed by aromatic-L-amino-acid/L-tryptophan decarboxylase: DDC.
* 3-Hydroxyanthranilate => Cinnavalininate. 2 3-Hydroxyanthranilate + 4 Oxygen <=> Cinnavalininate + 2 Superoxide + 2 Hydrogen peroxide + 2 H+ (R02670, EC 1.11.1.6). Catalysed by catalase: CAT (112977253).
* Indole-3-acetaldehyde => Indole-3-acetate. Indole-3-acetaldehyde + NAD+ + H2O <=> Indole-3-acetate + NADH + H+ (R02678, EC 1.2.1.3). Catalysed by aldehyde dehydrogenase (NAD+): 112968814, ALDH2 (112963327); aldehyde dehydrogenase family 9 member A1: ALDH9A1 (112975020); aldehyde dehydrogenase family 7 member A1: ALDH7A1 (112961617).
* L-Tryptophan => Indolepyruvate. L-Tryptophan + H2O + Oxygen <=> Indolepyruvate + Ammonia + Hydrogen peroxide (R00677, EC 1.4.3.2). Catalysed by L-amino-acid oxidase: IL4I1 (112978516).
* L-Formylkynurenine => Formylanthranilate. L-Formylkynurenine + H2O <=> Formylanthranilate + L-Alanine (R03936, EC 3.7.1.3). Catalysed by kynureninase: KYNU.
* Formylanthranilate => Anthranilate. Formylanthranilate + H2O <=> Formate + Anthranilate (R00988, EC 3.5.1.9). Catalysed by arylformamidase: AFMID.
* L-Kynurenine => Anthranilate. L-Kynurenine + H2O <=> Anthranilate + L-Alanine (R00987, EC 3.7.1.3). Catalysed by kynureninase: KYNU.
* L-Kynurenine => 4-(2-Aminophenyl)-2,4-dioxobutanoate. L-Kynurenine + 2-Oxoglutarate <=> 4-(2-Aminophenyl)-2,4-dioxobutanoate + L-Glutamate (R01956, EC 2.6.1.7). Catalysed by kynurenine---oxoglutarate transaminase / cysteine-S-conjugate beta-lyase / glutamine---phenylpyruvate transaminase: KYAT3 (112961912), KYAT1 (112962980); kynurenine/2-aminoadipate aminotransferase: AADAT (112971092).
* 3-Hydroxy-L-kynurenine => 4-(2-Amino-3-hydroxyphenyl)-2,4-dioxobutanoate. 3-Hydroxy-L-kynurenine + 2-Oxoglutarate <=> 4-(2-Amino-3-hydroxyphenyl)-2,4-dioxobutanoate + L-Glutamate (R04171, EC 2.6.1.7). Catalysed by kynurenine---oxoglutarate transaminase / cysteine-S-conjugate beta-lyase / glutamine---phenylpyruvate transaminase: KYAT3, KYAT1; kynurenine/2-aminoadipate aminotransferase: AADAT.
* 3-Hydroxykynurenamine => 4,8-Dihydroxyquinoline. 3-Hydroxykynurenamine + Oxygen <=> 4,8-Dihydroxyquinoline + Ammonia + Hydrogen peroxide (R04907, EC 1.4.3.4). Catalysed by monoamine oxidase: 112966810, 112966813.
* 2-Oxoadipate => Glutaryl-CoA. 2-Oxoadipate + CoA + NAD+ <=> Glutaryl-CoA + CO2 + NADH + H+ (R01933, EC 1.2.1.-). Catalysed by dihydrolipoyl dehydrogenase: DLD (112971023); 2-oxoglutarate dehydrogenase E2 component (dihydrolipoamide succinyltransferase): 112977937; 2-oxoadipate dehydrogenase E1 component: DHTKD1 (112978056).
* Crotonoyl-CoA => (S)-3-Hydroxybutanoyl-CoA. (S)-3-Hydroxybutanoyl-CoA <=> Crotonoyl-CoA + H2O (R03026, EC 4.2.1.17). Catalysed by enoyl-CoA hydratase: ECHS1 (112977214); enoyl-CoA hydratase / 3-hydroxyacyl-CoA dehydrogenase / 3,2-trans-enoyl-CoA isomerase: EHHADH (112970787); enoyl-CoA hydratase / long-chain 3-hydroxyacyl-CoA dehydrogenase: HADHA (112972947).
* (S)-3-Hydroxybutanoyl-CoA => Acetoacetyl-CoA. (S)-3-Hydroxybutanoyl-CoA + NAD+ <=> Acetoacetyl-CoA + NADH + H+ (R01975, EC 1.1.1.35). Catalysed by 3-hydroxyacyl-CoA dehydrogenase: HADH (112972205); enoyl-CoA hydratase / 3-hydroxyacyl-CoA dehydrogenase / 3,2-trans-enoyl-CoA isomerase: EHHADH.
* Acetoacetyl-CoA => Acetyl-CoA. 2 Acetyl-CoA <=> CoA + Acetoacetyl-CoA (R00238, EC 2.3.1.9). Catalysed by acetyl-CoA C-acetyltransferase: ACAT2 (112966423), ACAT1 (112967804).
* 5-Hydroxy-L-tryptophan => 5-Hydroxy-N-formylkynurenine. 5-Hydroxy-L-tryptophan + Oxygen <=> 5-Hydroxy-N-formylkynurenine (R02702, EC 1.13.11.52). Catalysed by indoleamine 2,3-dioxygenase: IDO2.
* 5-Hydroxy-N-formylkynurenine => 5-Hydroxykynurenine. 5-Hydroxy-N-formylkynurenine + H2O <=> 5-Hydroxykynurenine + Formate (R04911, EC 3.5.1.9). Catalysed by arylformamidase: AFMID.
* 5-Hydroxykynurenine => 5-Hydroxykynurenamine. 5-Hydroxykynurenamine + CO2 <=> 5-Hydroxykynurenine (R04909, EC 4.1.1.28). Catalysed by aromatic-L-amino-acid/L-tryptophan decarboxylase: DDC.
* 5-Hydroxykynurenamine => 4,6-Dihydroxyquinoline. 5-Hydroxykynurenamine + H2O + Oxygen <=> 4,6-Dihydroxyquinoline + Ammonia + Hydrogen peroxide + H2O (R04908, EC 1.4.3.4). Catalysed by monoamine oxidase: 112966810, 112966813.
* Serotonin => 5-Hydroxyindoleacetaldehyde. Serotonin + H2O + Oxygen <=> 5-Hydroxyindoleacetaldehyde + Ammonia + Hydrogen peroxide (R02908, EC 1.4.3.4). Catalysed by monoamine oxidase: 112966810, 112966813.
* 5-Hydroxyindoleacetaldehyde => 5-Hydroxyindoleacetate. 5-Hydroxyindoleacetaldehyde + NAD+ + H2O <=> 5-Hydroxyindoleacetate + H+ + NADH (R04903, EC 1.2.1.3). Catalysed by aldehyde dehydrogenase (NAD+): 112968814, ALDH2; aldehyde dehydrogenase family 9 member A1: ALDH9A1; aldehyde dehydrogenase family 7 member A1: ALDH7A1.
* 5-Hydroxyindoleacetate => 5-Methoxyindoleacetate. S-Adenosyl-L-methionine + 5-Hydroxyindoleacetate <=> S-Adenosyl-L-homocysteine + 5-Methoxyindoleacetate (R04905, EC 2.1.1.4). Catalysed by acetylserotonin O-methyltransferase: ASMT.
* 5-Hydroxyindoleacetaldehyde => 5-Hydroxyindoleacetate. 5-Hydroxyindoleacetaldehyde + Oxygen + H2O <=> 5-Hydroxyindoleacetate + Hydrogen peroxide (R04904, EC 1.2.3.1). Catalysed by aldehyde oxidase: 112969295, 112969296.
* Serotonin => Formyl-5-hydroxykynurenamine. Serotonin + Oxygen <=> Formyl-5-hydroxykynurenamine (R02909, EC 1.13.11.52). Catalysed by indoleamine 2,3-dioxygenase: IDO2.
* Melatonin => Formyl-N-acetyl-5-methoxykynurenamine. Melatonin + Oxygen <=> Formyl-N-acetyl-5-methoxykynurenamine (R03628, EC 1.13.11.52). Catalysed by indoleamine 2,3-dioxygenase: IDO2.
* Melatonin => 6-Hydroxymelatonin. Melatonin + [Reduced NADPH---hemoprotein reductase] + Oxygen <=> 6-Hydroxymelatonin + [Oxidized NADPH---hemoprotein reductase] + H2O (R03629, EC 1.14.14.1). Catalysed by cytochrome P450 family 1 subfamily B1: 112973407.
* Tryptamine => Indole-3-acetaldehyde. Tryptamine + H2O + Oxygen <=> Indole-3-acetaldehyde + Ammonia + Hydrogen peroxide (R02173, EC 1.4.3.22, 1.4.3.4). Catalysed by monoamine oxidase: 112966810, 112966813; diamine oxidase: AOC1 (112973601).

Modules complete in this genome:
* Melatonin biosynthesis, animals, tryptophan => serotonin => melatonin (M00037)
* Tryptophan metabolism, tryptophan => kynurenine => 2-aminomuconate (M00038)
* NAD biosynthesis, tryptophan => quinolinate => NAD (M00912)
